MapMan bin: Multi-process regulation > circadian clock system > evening element regulation
Species: Quercus lobata
Database: MapMan bin assignment (PLAZA 5.0)
Identifier: 27.1.6
Parent bin: Multi-process regulation > circadian clock system
Child terms with annotated genes: Multi-process regulation > circadian clock system > evening element regulation > transcriptional co-activator (LNK) (2); Multi-process regulation > circadian clock system > evening element regulation > clock factor (REVEILLE) (3); Multi-process regulation > circadian clock system > evening element regulation > Evening Complex (EC) (9)

Multi-process regulation > circadian clock system > evening element regulation > transcriptional co-activator (LNK) (2):
- LOC115969542 (dentin sialophosphoprotein-like protein)
- LOC115984289 (agglutinin-like protein)

Multi-process regulation > circadian clock system > evening element regulation > clock factor (REVEILLE) (3):
LOC115988094, LOC115960620, LCL1

Multi-process regulation > circadian clock system > evening element regulation > Evening Complex (EC) (9):
QL05p007842, LOC115991597, QL02p001764, LOC115992126, LOC115976032, LOC115953574, QL08p063151, BOA, LOC115989586
